One subsystem of AGORA2 Bacteroides cellulosilyticus ERR1022414, a genome-scale metabolic model of Bacteroides cellulosilyticus ERR1022414, version 2.01: 6 reactions and 9 genes.

1. Glyoxylate Oxidase
   glyoxylate + H2O + NAD+ -> 2 H+ + NADH + oxalate(2-)  (cytosol)
   Genes: ERR1022414.contigs.RAST.CDS.5050 or ERR1022414.contigs.RAST.CDS.3928
   MetaNetX MNXR100304

2. Glycolate dehydrogenase (NAD), EC 1.1.1.26
   glyoxylate + H+ + NADH -> glycolate + NAD+  (cytosol)
   Genes: ERR1022414.contigs.RAST.CDS.802 and ERR1022414.contigs.RAST.CDS.802
   MetaNetX MNXR2759

3. Glycolate Dehydrogenase (NADP), EC 1.1.1.79
   glyoxylate + H+ + NADPH -> glycolate + NADP+  (cytosol)
   Genes: ERR1022414.contigs.RAST.CDS.802 and ERR1022414.contigs.RAST.CDS.802
   Rhea 10995; KEGG R00465; MetaNetX MNXR100332

4. lacaldehyde reductase (S-propane-1,2-diol forming), EC 1.1.1.77
   H+ + (S)-lactaldehyde + NADH <-> (S)-propane-1,2-diol + NAD+  (cytosol)
   Genes: ERR1022414.contigs.RAST.CDS.6185 or ERR1022414.contigs.RAST.CDS.3688
   Rhea 15936; KEGG R02258; MetaNetX MNXR95714

5. Phosphoglycolate Phosphatase, EC 3.1.3.18
   2-phosphonatoglycolate(3-) + H2O -> glycolate + phosphate  (cytosol)
   Genes: ERR1022414.contigs.RAST.CDS.1969 or ERR1022414.contigs.RAST.CDS.1932
   MetaNetX MNXR4193

6. L(+)-tartrate dehydratase, EC 4.2.1.32
   L-tartrate -> H2O + Oxaloacetate  (cytosol)
   Genes: ERR1022414.contigs.RAST.CDS.3221 or ERR1022414.contigs.RAST.CDS.3220
   MetaNetX MNXR8544

Subsystem: Glyoxylate and dicarboxylate metabolism